Glycosylphosphatidylinositol-anchor biosynthesis in Trichomalopsis sarcophagae

Class: Glycolipid biosynthesis. Proteins placed by automatic annotation (unreviewed entries).

Other members. Genes: TSAR_001554 (A0A232ELC0), TSAR_005270 (A0A232EQZ3), TSAR_012475 (A0A232EYX0), TSAR_001149 (A0A232F0S5), TSAR_002193 (A0A232F0Z7), TSAR_007376 (A0A232F1K7), TSAR_016963 (A0A232F677), TSAR_003063 (A0A232F6R6), TSAR_004789 (A0A232FE10), TSAR_006404 (A0A232FF14), TSAR_003793 (A0A232FIJ4)
